Lysine degradation - Actinoplanes missouriensis
KEGG pathway ams00310
Organism: Actinoplanes missouriensis (Prokaryotes > Bacteria > Actinomycetota > Actinoplanes)
Genes are placed on KEGG's reference pathway by orthology. The organism may not use every step.
Class: Metabolism > Amino acid metabolism

[Reactions]
- 5-Aminopentanoate <=> 5-Oxopentanoate. 5-Aminopentanoate + 2-Oxoglutarate <=> 5-Oxopentanoate + L-Glutamate (R02274, EC 2.6.1.48). Catalysed by 4-aminobutyrate aminotransferase / (S)-3-amino-2-methylpropionate transaminase / 5-aminovalerate transaminase: AMIS_23980, AMIS_37710.
- 5-Oxopentanoate <=> Glutarate. 5-Oxopentanoate + NAD+ + H2O <=> Glutarate + NADH + H+ (R02401, EC 1.2.1.20). Catalysed by succinate-semialdehyde dehydrogenase / glutarate-semialdehyde dehydrogenase: AMIS_23970, AMIS_27030, AMIS_32860, AMIS_51160.
- (S)-2-Hydroxyglutarate => 2-Oxoglutarate. (S)-2-Hydroxyglutarate + Quinone <=> 2-Oxoglutarate + Hydroquinone (R12217, EC 1.1.5.13). Catalysed by (S)-2-hydroxyglutarate dehydrogenase: AMIS_52960.
- Glutaryl-CoA => Crotonoyl-CoA. Glutaryl-CoA + Electron-transferring flavoprotein <=> Crotonoyl-CoA + Reduced electron-transferring flavoprotein + CO2 (R02488, EC 1.3.8.6). Catalysed by glutaryl-CoA dehydrogenase: AMIS_54760, AMIS_66650.
- Crotonoyl-CoA => (S)-3-Hydroxybutanoyl-CoA. (S)-3-Hydroxybutanoyl-CoA <=> Crotonoyl-CoA + H2O (R03026, EC 4.2.1.17). Catalysed by enoyl-CoA hydratase: AMIS_71500; 3-hydroxyacyl-CoA dehydrogenase / enoyl-CoA hydratase / 3-hydroxybutyryl-CoA epimerase: AMIS_60620.
- (S)-3-Hydroxybutanoyl-CoA <=> Acetoacetyl-CoA. (S)-3-Hydroxybutanoyl-CoA + NAD+ <=> Acetoacetyl-CoA + NADH + H+ (R01975, EC 1.1.1.35). Catalysed by 3-hydroxyacyl-CoA dehydrogenase / enoyl-CoA hydratase / 3-hydroxybutyryl-CoA epimerase: AMIS_60620.
- Acetoacetyl-CoA => Acetyl-CoA. 2 Acetyl-CoA <=> CoA + Acetoacetyl-CoA (R00238, EC 2.3.1.9). Catalysed by acetyl-CoA C-acetyltransferase: AMIS_19400, AMIS_31070, AMIS_56270, AMIS_60610, AMIS_71680, AMIS_7750.
- L-2-Aminoadipate 6-semialdehyde <=> L-2-Aminoadipate (R13037). Catalysed by L-aminoadipate-semialdehyde dehydrogenase: AMIS_24130.
- Enzyme N6-(dihydrolipoyl)lysine => Enzyme N6-(lipoyl)lysine. Enzyme N6-(dihydrolipoyl)lysine + NAD+ <=> Enzyme N6-(lipoyl)lysine + NADH + H+ (R07618, EC 1.8.1.4). Catalysed by dihydrolipoyl dehydrogenase: AMIS_13890.
- L-Lysine <=> (3S)-3,6-Diaminohexanoate (R00461, EC 5.4.3.2). Catalysed by lysine 2,3-aminomutase: AMIS_47630.
- (3S)-3,6-Diaminohexanoate <=> (3S,5S)-3,5-Diaminohexanoate (R03275, EC 5.4.3.3). Catalysed by beta-lysine 5,6-aminomutase alpha subunit: AMIS_47600; beta-lysine 5,6-aminomutase beta subunit: AMIS_47590.
- (3S,5S)-3,5-Diaminohexanoate <=> (S)-5-Amino-3-oxohexanoic acid. (3S,5S)-3,5-Diaminohexanoate + H2O + NAD+ <=> (S)-5-Amino-3-oxohexanoic acid + Ammonia + NADH + H+ (R03349, EC 1.4.1.11). Catalysed by L-erythro-3,5-diaminohexanoate dehydrogenase: AMIS_47620.
- (S)-5-Amino-3-oxohexanoic acid => Acetoacetate + L-3-Aminobutyryl-CoA. (S)-5-Amino-3-oxohexanoic acid + Acetyl-CoA <=> L-3-Aminobutyryl-CoA + Acetoacetate (R10564, EC 2.3.1.247). Catalysed by 3-keto-5-aminohexanoate cleavage enzyme: AMIS_76710.
- L-3-Aminobutyryl-CoA => Crotonoyl-CoA. L-3-Aminobutyryl-CoA <=> Crotonoyl-CoA + Ammonia (R03030, EC 4.3.1.14). Catalysed by 3-aminobutyryl-CoA ammonia-lyase: AMIS_47580.
- D-Lysine <=> (2R,5S)-2,5-Diaminohexanoate (R02852, EC 5.4.3.3). Catalysed by beta-lysine 5,6-aminomutase alpha subunit: AMIS_47600; beta-lysine 5,6-aminomutase beta subunit: AMIS_47590.
- 4-Trimethylammoniobutanal => 4-Trimethylammoniobutanoate. 4-Trimethylammoniobutanal + NAD+ + H2O <=> 4-Trimethylammoniobutanoate + NADH + H+ (R03283, EC 1.2.1.3). Catalysed by aldehyde dehydrogenase (NAD+): AMIS_21720, AMIS_73930, AMIS_74700.
